Pathway: Glycerolipid metabolism - Bartonella harrusi
KEGG pathway bhar00561
Organism: Bartonella harrusi (Prokaryotes > Bacteria > Alphaproteobacteria > Bartonella)
Derived from the reference map by orthology, which does not show that the pathway is active here.
Only part of this genome's gene assignments is listed here.
Class: Metabolism > Lipid metabolism

Reactions:
* Acyl phosphate + sn-Glycerol 3-phosphate => 1-Acyl-sn-glycerol 3-phosphate. Acyl phosphate + sn-Glycerol 3-phosphate <=> 1-Acyl-sn-glycerol 3-phosphate + Orthophosphate (R12241, EC 2.3.1.275). Catalysed by acyl phosphate:glycerol-3-phosphate acyltransferase: plsY (NMK50_04775).
* D-Glyceraldehyde <=> D-Glycerate. D-Glyceraldehyde + NAD+ + H2O <=> D-Glycerate + NADH + H+ (R01752, EC 1.2.1.3). Catalysed by aldehyde dehydrogenase (NAD+): NMK50_01650.
* Acyl-[acyl-carrier protein] => Acyl phosphate. Acyl-[acyl-carrier protein] + Orthophosphate <=> Acyl phosphate + Acyl-carrier protein (R12240, EC 2.3.1.274). Catalysed by phosphate acyltransferase: plsX (NMK50_04025).
